# Protein homeostasis > ubiquitin-proteasome system > ubiquitin-fold protein conjugation > ubiquitin conjugation (ubiquitylation) > polyubiquitination > Ubc13-Uev1 conjugating E2 complex

Organism: Durio zibethinus
Source: MapMan bin assignment (PLAZA 5.0)

Protein homeostasis > ubiquitin-proteasome system > ubiquitin-fold protein conjugation > ubiquitin conjugation (ubiquitylation) > polyubiquitination > Ubc13-Uev1 conjugating E2 complex > component Ubc13 (3):
- Duzib150G0428
- Duzib168G1300
- Duzib170G0375

Protein homeostasis > ubiquitin-proteasome system > ubiquitin-fold protein conjugation > ubiquitin conjugation (ubiquitylation) > polyubiquitination > Ubc13-Uev1 conjugating E2 complex > component Uev1 (6):
Duzib128G1985, Duzib248G0455, Duzib268G0485, Duzib106G0321, Duzib093G1548, Duzib251G0707

Identifier: 19.2.2.1.5.1
Parent bin: Protein homeostasis > ubiquitin-proteasome system > ubiquitin-fold protein conjugation > ubiquitin conjugation (ubiquitylation) > polyubiquitination
Child terms with annotated genes: Protein homeostasis > ubiquitin-proteasome system > ubiquitin-fold protein conjugation > ubiquitin conjugation (ubiquitylation) > polyubiquitination > Ubc13-Uev1 conjugating E2 complex > component Ubc13 (3); Protein homeostasis > ubiquitin-proteasome system > ubiquitin-fold protein conjugation > ubiquitin conjugation (ubiquitylation) > polyubiquitination > Ubc13-Uev1 conjugating E2 complex > component Uev1 (6)
